# TMEM106A
Organism: Homo sapiens
Evidence: text mining, prediction, high-throughput screens or automatic expansion of pathway diagrams; not curated as such by hand
Identifier: Q96A25
Protein name: Transmembrane protein 106A

Text-mined or predicted regulation:
- EGR1 (Early growth response protein 1) regulates transcription of TMEM106A [PAZAR, DoRothEA confidence D; PMID 20690147]
- ZNF263 (Zinc finger protein 263) regulates transcription of TMEM106A [PAZAR, DoRothEA confidence D; PMID 19887448]
- Transcription factors without a cited paper, each regulates transcription of TMEM106A: CEBPA, CTCF, ESR1, ETS1, FOS, HNF4A, RUNX1, SOX2 [PAZAR, DoRothEA confidence D]; STAT1 [ARACNe-GTEx, PAZAR, DoRothEA confidence D]